Plxnd1
Organism: Rattus norvegicus

Ligands in cell-cell communication lists:
Sema3c: listed by ConnectomeDB2025; inferred from the human pair; PMID 15239958, 26194913
Sema3d: listed by ConnectomeDB2025; inferred from the human pair; PMID 26243191, 27799363
Sema3e: listed by ConnectomeDB2025; inferred from the human pair; PMID 15550623, 20664171
Sema3g: listed by ConnectomeDB2025; inferred from the human pair; PMID 27880905
Sema4a: listed by ConnectomeDB2025; inferred from the human pair; PMID 17318185, 22442441